KBase model GCF_000209655.1: D-Alanine metabolism
Organism: Pusillimonas sp. T7-7
3 reactions and 3 genes.
The model file names no subsystems; reactions are grouped by the subsystem or pathway that their identifiers have in BiGG, VMH, KEGG or MetaCyc, so a group may be only a fragment of its pathway.

1. alanine racemase (rxn00283_c0), EC 5.1.1.1
   L-Alanine <-> D-Alanine  (cytosol)
   Genes: PT7_RS02325 and PT7_RS16385
   KEGG R00401

2. D-Alanine:2-oxoglutarate aminotransferase (rxn00849_c0), EC 2.6.1.21
   2-Oxoglutarate + D-Alanine <-> Pyruvate + D-Glutamate  (cytosol)
   Genes: PT7_RS15885
   KEGG R01148

3. D-AlanineD-Alanine ligase (ADP-forming) (rxn00851_c0), EC 6.3.2.4
   ATP + 2 D-Alanine -> ADP + Phosphate + H+ + Ala-Ala  (cytosol)
   KEGG R01150

Genes: PT7_RS15885, PT7_RS02325, PT7_RS16385